A KEGG organism pathway
Organism: Ligilactobacillus animalis (Prokaryotes > Bacteria > Bacilli > Ligilactobacillus)
The steps and any description are KEGG's general ones. This genome's genes are matched to them by orthology.
Only part of this genome's gene assignments is listed here.

Reactions:
Pyruvate + Thiamin diphosphate => 2-(alpha-Hydroxyethyl)thiamine diphosphate. Pyruvate + Thiamin diphosphate <=> 2-(alpha-Hydroxyethyl)thiamine diphosphate + CO2 (R00014, EC 1.2.4.1). Catalysed by pyruvate dehydrogenase E1 component subunit alpha: pdhA (FAX13_07690).
2-(alpha-Hydroxyethyl)thiamine diphosphate + Enzyme N6-(lipoyl)lysine <=> [Dihydrolipoyllysine-residue acetyltransferase] S-acetyldihydrolipoyllysine + Thiamin diphosphate (R03270, EC 1.2.4.1). Catalysed by pyruvate dehydrogenase E1 component subunit alpha: pdhA.
Enzyme N6-(dihydrolipoyl)lysine <=> Enzyme N6-(lipoyl)lysine. Enzyme N6-(dihydrolipoyl)lysine + NAD+ <=> Enzyme N6-(lipoyl)lysine + NADH + H+ (R07618, EC 1.8.1.4). Catalysed by dihydrolipoyl dehydrogenase: lpdA (FAX13_07675).
Dihydrolipoylprotein <=> Lipoylprotein. Dihydrolipoylprotein + NAD+ <=> Lipoylprotein + NADH + H+ (R03815, EC 1.8.1.4). Catalysed by dihydrolipoyl dehydrogenase: lpdA.

This pathway is Lipoic acid metabolism - Ligilactobacillus animalis.
KEGG pathway lani00785
Class: Metabolism > Metabolism of cofactors and vitamins
